L-threonine biosynthesis in Providencia sneebia DSM 19967

Class: Amino-acid biosynthesis. Proteins placed by automatic annotation (unreviewed entries).

Sub-pathway: L-threonine from L-aspartate
Step 1 of 5: aspartate kinase (EC 2.7.2.4). Genes: OO7_16158 (K8VY17)
  L-aspartate + ATP = 4-phospho-L-aspartate + ADP [RHEA:23776]
Step 1 of 5: aspartate kinase (EC 2.7.2.4); homoserine dehydrogenase (EC 1.1.1.3). Genes: thrA (OO7_15399, K8VZ96), metL (OO7_00971, K8WKU6)
  L-aspartate + ATP = 4-phospho-L-aspartate + ADP [RHEA:23776]
  L-homoserine + NAD(+) = L-aspartate 4-semialdehyde + NADH + H(+) [RHEA:15757]
  L-homoserine + NADP(+) = L-aspartate 4-semialdehyde + NADPH + H(+) [RHEA:15761]
Step 2 of 5: aspartate-semialdehyde dehydrogenase (EC 1.2.1.11). Genes: asd (OO7_01721, K8WLA8)
  L-aspartate 4-semialdehyde + phosphate + NADP(+) = 4-phospho-L-aspartate + NADPH + H(+) [RHEA:24284]
Step 4 of 5: homoserine kinase (EC 2.7.1.39). Genes: thrB (OO7_15394, K8W802)
  L-homoserine + ATP = O-phospho-L-homoserine + ADP + H(+) [RHEA:13985]
Step 5 of 5: threonine synthase (EC 4.2.3.1). Genes: OO7_15389 (K8W1B7)
  O-phospho-L-homoserine + H2O = L-threonine + phosphate [RHEA:10840]
